Base excision repair - Plantibacter flavus
KEGG pathway pflu03410
Organism: Plantibacter flavus (Prokaryotes > Bacteria > Actinomycetota > Plantibacter)
The steps and any description are KEGG's general ones. This genome's genes are matched to them by orthology.
Only part of this genome's gene assignments is listed here.
Class: Genetic Information Processing > Replication and repair

Genes
* BWO91_12205: adenine glycosylase [K03575; EC 3.2.2.31]
